EMBL GEMs Ornithobacterium rhinotracheale DSM 15997: NAD Metabolism
Organism: Ornithobacterium rhinotracheale DSM 15997
6 reactions and 5 genes.
The model file names no subsystems; reactions are grouped by the subsystem or pathway that their identifiers have in BiGG, VMH, KEGG or MetaCyc, so a group may be only a fragment of its pathway.

reaction | equation | compartment | EC | gene rule | PMID
Nicotinate-mononucleotide adenylyltransferase | ATP + Deamino-NAD+ + L-Glutamine + H2O → AMP + L-Glutamate + H+ + NAD+ + Diphosphate | cytosol | 6.3.5.1 | nadE or mnmA | -
Nicotinamide ribonucleotide phosphohydrolase | H2O + NMN → Phosphate + N Ribosylnicotinamide C11H15N2O5 | cytosol | 3.1.3.5 | WP_052040713.1 | -
Purine nucleoside phosphorylase | Phosphate + N Ribosylnicotinamide C11H15N2O5 ⇌ H+ + Nicotinamide + Alpha-D-Ribose 1-phosphate | cytosol | 2.4.2.1 | ORNRH_RS06215 or ORNRH_RS11040 | -
Nucleotide phosphatase | H+ + Nicotinate + Alpha-D-Ribose 1-phosphate → Phosphate + Nicotinate D-ribonucleoside | cytosol | 2.4.2.1 | ORNRH_RS11040 | -
Nicotinate D-ribonucleotide synthase (ATP) | ATP + Nicotinate D-ribonucleoside → ADP + H+ + Nicotinate D-ribonucleotide | cytosol | 2.7.1.173 | WP_052040713.1 | -
5'-nucleotidase | H2O + Nicotinate D-ribonucleotide → Phosphate + Nicotinate D-ribonucleoside | cytosol | 3.1.3.5 | WP_052040713.1 | -

Genes: nadE, mnmA, WP_052040713.1, ORNRH_RS11040, ORNRH_RS06215